L-rhamnose degradation in Bacteroides faecalis

Class: Carbohydrate degradation. Proteins placed by automatic annotation (unreviewed entries).

Sub-pathway: glycerone phosphate from L-rhamnose
Step 1 of 3: L-rhamnose isomerase (EC 5.3.1.14). Genes: rhaA (KGMB02408_23460, A0A401LV51)
  L-rhamnopyranose = L-rhamnulose [RHEA:23160]
Step 2 of 3: rhamnulokinase (EC 2.7.1.5). Genes: rhaB (KGMB02408_23470, A0A401LV57)
  L-rhamnulose + ATP = L-rhamnulose 1-phosphate + ADP + H(+) [RHEA:20117]
